Guanine degradation in Reinekea thalattae

Class: Purine metabolism. Proteins placed by automatic annotation (unreviewed entries).

Sub-pathway: xanthine from guanine
Step 1 of 1: guanine deaminase (EC 3.5.4.3). Genes: guaD (FME95_06990, A0A5C8Z843)
  guanine + H2O + H(+) = xanthine + NH4(+) [RHEA:14665]
